A KEGG organism pathway
Organism: Laceyella sacchari (Prokaryotes > Bacteria > Bacilli > Laceyella)
Projected from a reference pathway through KEGG orthologs, so not all of it need apply to this organism.

[Reactions]
- L-Tyrosine => L-Tyrosyl-tRNA(Tyr). ATP + L-Tyrosine + tRNA(Tyr) <=> AMP + Diphosphate + L-Tyrosyl-tRNA(Tyr) (R02918, EC 6.1.1.1). Catalysed by tyrosyl-tRNA synthetase: C1X05_13095.
- L-Alanine => L-Alanyl-tRNA. ATP + L-Alanine + tRNA(Ala) <=> AMP + Diphosphate + L-Alanyl-tRNA (R03038, EC 6.1.1.7). Catalysed by alanyl-tRNA synthetase: C1X05_12535.
- L-Arginine => L-Arginyl-tRNA(Arg). ATP + L-Arginine + tRNA(Arg) <=> AMP + Diphosphate + L-Arginyl-tRNA(Arg) (R03646, EC 6.1.1.19). Catalysed by arginyl-tRNA synthetase: C1X05_16435, C1X05_14755.
- L-Aspartate => L-Aspartyl-tRNA(Asn). ATP + L-Aspartate + tRNA(Asn) <=> AMP + Diphosphate + L-Aspartyl-tRNA(Asn) (R03647, EC 6.1.1.23). Catalysed by nondiscriminating aspartyl-tRNA synthetase: C1X05_00220.
- L-Asparagine => L-Asparaginyl-tRNA(Asn). ATP + L-Asparagine + tRNA(Asn) <=> AMP + Diphosphate + L-Asparaginyl-tRNA(Asn) (R03648, EC 6.1.1.22). Catalysed by asparaginyl-tRNA synthetase: C1X05_09245.
- L-Asparaginyl-tRNA(Asn) => L-Aspartyl-tRNA(Asn). L-Asparaginyl-tRNA(Asn) + L-Glutamate + Orthophosphate + ADP <=> L-Aspartyl-tRNA(Asn) + L-Glutamine + ATP + H2O (R04212, EC 6.3.5.6). Catalysed by aspartyl-tRNA(Asn)/glutamyl-tRNA(Gln) amidotransferase subunit A: gatA (C1X05_14120); aspartyl-tRNA(Asn)/glutamyl-tRNA(Gln) amidotransferase subunit B: C1X05_14115; aspartyl-tRNA(Asn)/glutamyl-tRNA(Gln) amidotransferase subunit C: C1X05_14125.
- L-Cysteine => L-Cysteinyl-tRNA(Cys). ATP + L-Cysteine + tRNA(Cys) <=> AMP + Diphosphate + L-Cysteinyl-tRNA(Cys) (R03650, EC 6.1.1.16). Catalysed by cysteinyl-tRNA synthetase: C1X05_01210.
- L-Glutamate => L-Glutamyl-tRNA(Gln). ATP + L-Glutamate + tRNA(Gln) <=> AMP + Diphosphate + L-Glutamyl-tRNA(Gln) (R03651, EC 6.1.1.24). Catalysed by nondiscriminating glutamyl-tRNA synthetase: C1X05_01200.
- Glutaminyl-tRNA => L-Glutamyl-tRNA(Gln). Glutaminyl-tRNA + L-Glutamate + Orthophosphate + ADP <=> L-Glutamyl-tRNA(Gln) + L-Glutamine + ATP + H2O (R03905, EC 6.3.5.7). Catalysed by aspartyl-tRNA(Asn)/glutamyl-tRNA(Gln) amidotransferase subunit A: gatA; aspartyl-tRNA(Asn)/glutamyl-tRNA(Gln) amidotransferase subunit B: C1X05_14115; aspartyl-tRNA(Asn)/glutamyl-tRNA(Gln) amidotransferase subunit C: C1X05_14125.
- Glycine => Glycyl-tRNA(Gly). ATP + Glycine + tRNA(Gly) <=> AMP + Diphosphate + Glycyl-tRNA(Gly) (R03654, EC 6.1.1.14). Catalysed by glycyl-tRNA synthetase alpha chain: glyQ (C1X05_11930); glycyl-tRNA synthetase beta chain: C1X05_11925.
- L-Histidine => L-Histidyl-tRNA(His). ATP + L-Histidine + tRNA(His) <=> AMP + Diphosphate + L-Histidyl-tRNA(His) (R03655, EC 6.1.1.21). Catalysed by histidyl-tRNA synthetase: C1X05_12610.
- L-Isoleucine => L-Isoleucyl-tRNA(Ile). ATP + L-Isoleucine + tRNA(Ile) <=> AMP + Diphosphate + L-Isoleucyl-tRNA(Ile) (R03656, EC 6.1.1.5). Catalysed by isoleucyl-tRNA synthetase: C1X05_11205.
- L-Leucine => L-Leucyl-tRNA. ATP + L-Leucine + tRNA(Leu) <=> AMP + Diphosphate + L-Leucyl-tRNA (R03657, EC 6.1.1.4). Catalysed by leucyl-tRNA synthetase: C1X05_12240.
- L-Lysine => L-Lysyl-tRNA. ATP + L-Lysine + tRNA(Lys) <=> AMP + Diphosphate + L-Lysyl-tRNA (R03658, EC 6.1.1.6). Catalysed by lysyl-tRNA synthetase, class II: lysS (C1X05_00960).
- L-Methionine => L-Methionyl-tRNA. ATP + L-Methionine + tRNA(Met) <=> AMP + Diphosphate + L-Methionyl-tRNA (R03659, EC 6.1.1.10). Catalysed by methionyl-tRNA synthetase: C1X05_14735, C1X05_00735.
- L-Methionyl-tRNA + 10-Formyltetrahydrofolate <=> Tetrahydrofolate + N-Formylmethionyl-tRNA (R03940, EC 2.1.2.9). Catalysed by methionyl-tRNA formyltransferase: C1X05_11035.
- L-Phenylalanine => L-Phenylalanyl-tRNA(Phe). ATP + L-Phenylalanine + tRNA(Phe) <=> AMP + Diphosphate + L-Phenylalanyl-tRNA(Phe) (R03660, EC 6.1.1.20). Catalysed by phenylalanyl-tRNA synthetase alpha chain: C1X05_05100; phenylalanyl-tRNA synthetase beta chain: C1X05_05105.
- L-Proline => L-Prolyl-tRNA(Pro). ATP + L-Proline + tRNA(Pro) <=> AMP + Diphosphate + L-Prolyl-tRNA(Pro) (R03661, EC 6.1.1.15). Catalysed by prolyl-tRNA synthetase: C1X05_10260.
- L-Serine => L-Seryl-tRNA(Ser). ATP + L-Serine + tRNA(Ser) <=> AMP + Diphosphate + L-Seryl-tRNA(Ser) (R03662, EC 6.1.1.11). Catalysed by seryl-tRNA synthetase: C1X05_00065.
- L-Threonine => L-Threonyl-tRNA(Thr). ATP + L-Threonine + tRNA(Thr) <=> AMP + Diphosphate + L-Threonyl-tRNA(Thr) (R03663, EC 6.1.1.3). Catalysed by threonyl-tRNA synthetase: C1X05_09700.
- L-Tryptophan => L-Tryptophanyl-tRNA(Trp). ATP + L-Tryptophan + tRNA(Trp) <=> AMP + Diphosphate + L-Tryptophanyl-tRNA(Trp) (R03664, EC 6.1.1.2). Catalysed by tryptophanyl-tRNA synthetase: trpS (C1X05_12170).
- L-Valine => L-Valyl-tRNA(Val). ATP + L-Valine + tRNA(Val) <=> AMP + Diphosphate + L-Valyl-tRNA(Val) (R03665, EC 6.1.1.9). Catalysed by valyl-tRNA synthetase: C1X05_02710, C1X05_05940.
- L-Aspartate => L-Aspartyl-tRNA(Asp). tRNA(Asp) + L-Aspartate + ATP <=> L-Aspartyl-tRNA(Asp) + Diphosphate + AMP (R05577, EC 6.1.1.12, 6.1.1.23). Catalysed by aspartyl-tRNA synthetase: C1X05_12605; nondiscriminating aspartyl-tRNA synthetase: C1X05_00220.
- L-Glutamate => L-Glutamyl-tRNA(Glu). tRNA(Glu) + L-Glutamate + ATP <=> L-Glutamyl-tRNA(Glu) + Diphosphate + AMP (R05578, EC 6.1.1.24). Catalysed by nondiscriminating glutamyl-tRNA synthetase: C1X05_01200.
- L-Serine => L-Seryl-tRNA(Sec). ATP + L-Serine + tRNA(Sec) <=> AMP + Diphosphate + L-Seryl-tRNA(Sec) (R08218, EC 6.1.1.11). Catalysed by seryl-tRNA synthetase: C1X05_00065.

[Other genes on the map]
- C1X05_00665: tRNA-Ala [K14218]
- C1X05_14820: tRNA-Ala [K14218]
- C1X05_01100: tRNA-Ala [K14218]
- C1X05_10030: tRNA-Ala [K14218]
- C1X05_10215: tRNA-Ala [K14218]
- C1X05_09975: tRNA-Arg [K14219]
- C1X05_15280: tRNA-Arg [K14219]
- C1X05_10060: tRNA-Arg [K14219]
- C1X05_10250: tRNA-Arg [K14219]
- C1X05_13475: tRNA-Arg [K14219]
- C1X05_13520: tRNA-Arg [K14219]
- C1X05_05785: tRNA-Arg [K14219]
- C1X05_01560: tRNA-Asn [K14220]
- C1X05_01635: tRNA-Asn [K14220]
- C1X05_01820: tRNA-Asn [K14220]
- C1X05_10000: tRNA-Asn [K14220]
- C1X05_01655: tRNA-Asp [K14221]
- C1X05_01840: tRNA-Asp [K14221]
- C1X05_10135: tRNA-Asp [K14221]
- C1X05_11575: tRNA-Asp [K14221]
- C1X05_13530: tRNA-Cys [K14222]
- C1X05_01850: tRNA-Gln [K14223]
- C1X05_01585: tRNA-Gln [K14223]
- C1X05_01615: tRNA-Gln [K14223]
- C1X05_10020: tRNA-Gln [K14223]
- C1X05_11700: tRNA-Gln [K14223]
- C1X05_01570: tRNA-Glu [K14224]
- C1X05_01600: tRNA-Glu [K14224]
- C1X05_01645: tRNA-Glu [K14224]
- C1X05_01830: tRNA-Glu [K14224]
- C1X05_09990: tRNA-Glu [K14224]
- C1X05_10145: tRNA-Glu [K14224]
- C1X05_11750: tRNA-Gly [K14225]
- C1X05_01630: tRNA-Gly [K14225]
- C1X05_01890: tRNA-Gly [K14225]
- C1X05_10005: tRNA-Gly [K14225]
- C1X05_01595: tRNA-Gly [K14225]
- C1X05_01625: tRNA-Gly [K14225]
- C1X05_01665: tRNA-Gly [K14225]
- C1X05_05010: tRNA-Gly [K14225]
- C1X05_09980: tRNA-Gly [K14225]
- C1X05_10130: tRNA-His [K14226]
- C1X05_01845: tRNA-His [K14226]
- C1X05_09985: tRNA-His [K14226]
- C1X05_00660: tRNA-Ile [K14227]
- C1X05_10220: tRNA-Ile [K14227]
- C1X05_03285: tRNA-Leu [K14228]
- C1X05_05015: tRNA-Leu [K14228]
- C1X05_01875: tRNA-Leu [K14228]
- C1X05_01880: tRNA-Leu [K14228]
- C1X05_10010: tRNA-Leu [K14228]
- C1X05_03280: tRNA-Leu [K14228]
- C1X05_03540: tRNA-Leu [K14228]
- C1X05_13470: tRNA-Leu [K14228]
- C1X05_13525: tRNA-Leu [K14228]
- C1X05_01590: tRNA-Lys [K14229]
- C1X05_01855: tRNA-Lys [K14229]
- C1X05_01620: tRNA-Lys [K14229]
- C1X05_01660: tRNA-Lys [K14229]
- C1X05_10015: tRNA-Lys [K14229]
- C1X05_00875: tRNA-Met [K14230]
- C1X05_00880: tRNA-Met [K14230]
- C1X05_10050: tRNA-Met [K14230]
- C1X05_10235: tRNA-Met [K14230]
- C1X05_10240: tRNA-Met [K14230]
- C1X05_11570: tRNA-Met [K14230]
- C1X05_11580: tRNA-Met [K14230]
- C1X05_10125: tRNA-Phe [K14231]
- C1X05_05005: tRNA-Phe [K14231]
- C1X05_13545: tRNA-Phe [K14231]
- C1X05_01885: tRNA-Pro [K14232]
- C1X05_03545: tRNA-Pro [K14232]
- C1X05_07455: tRNA-Pro [K14232]
- C1X05_03550: tRNA-Pro [K14232]
- C1X05_03555: tRNA-Pro [K14232]
- C1X05_00070: tRNA-Ser [K14233]
- C1X05_13550: tRNA-Ser [K14233]
- C1X05_13540: tRNA-Thr [K14234]
- C1X05_15210: tRNA-Thr [K14234]
- C1X05_01565: tRNA-Thr [K14234]
- C1X05_01640: tRNA-Thr [K14234]
- C1X05_09995: tRNA-Thr [K14234]
- C1X05_13535: tRNA-Trp [K14235]
- C1X05_01580: tRNA-Tyr [K14236]
- C1X05_01610: tRNA-Tyr [K14236]
- C1X05_10025: tRNA-Tyr [K14236]
- C1X05_01575: tRNA-Val [K14237]
- C1X05_11565: tRNA-Val [K14237]
- C1X05_01605: tRNA-Val [K14237]
- C1X05_01650: tRNA-Val [K14237]
- C1X05_01835: tRNA-Val [K14237]
- C1X05_10140: tRNA-Val [K14237]
- C1X05_00365: tRNA-Ser [K14238]

Name of this pathway: Aminoacyl-tRNA biosynthesis - Laceyella sacchari
KEGG pathway lfb00970
Class: Genetic Information Processing > Translation
